L-cysteine biosynthesis in Sphingopyxis terrae subsp. ummariensis

Class: Amino-acid biosynthesis. Proteins placed by automatic annotation (unreviewed entries).

Sub-pathway: L-cysteine from L-serine
Step 2 of 2: cysteine synthase (EC 2.5.1.47). Genes: SAMN06295984_0117 (A0A1Y6EB59)
  O-acetyl-L-serine + hydrogen sulfide = L-cysteine + acetate [RHEA:14829]
